Glyoxylate and dicarboxylate metabolism in Eikenella halliae
Subsystem of 1795832.3 (emmamglass/ProbioticsAndWomensHealth), a genome-scale metabolic model of Eikenella halliae. It holds 6 reactions and 14 genes.
The model file names no subsystems; reactions are grouped by the subsystem or pathway that their identifiers have in BiGG, VMH, KEGG or MetaCyc, so a group may be only a fragment of its pathway.
Gene identifiers with a prefix, such as ecor:SAMEA4412678_1047, appear to be sequence matches in KEGG and can belong to other species.

1. Aminomethyltransferase, EC 1.4.4.2, 1.8.1.4, 2.1.2.10
   NAD + Glycine + Tetrahydrofolate <-> NADH + CO2 + NH3 + 5-10-Methylenetetrahydrofolate  (cytosol)
   Genes: ecor:SAMEA4412678_1047 or ecor:SAMEA4412678_1595 or ecor:SAMEA4412678_0694 or eex:EZJ17_08590 or ecor:SAMEA4412678_0695 or ecor:SAMEA4412678_0913 or nde:NIDE1059

2. Phosphoglycolate Phosphatase, Glyoxysomal, EC 3.1.3.18
   2-Phosphoglycolate + H2O -> Phosphate + Glycolate  (cytosol)
   Genes: ecor:SAMEA4412678_1597 or ssal:SPISAL_01740 or ecor:SAMEA4412678_1417

3. (S)-2-Hydroxy-Acid Oxidase, EC 1.1.3.15
   Glycolate + O2 -> H2O2 + Glyoxalate  (cytosol)
   Genes: brn:D1F64_04250 or tcm:HL41_07295

4. Glycolate dehydrogenase (NAD), EC 1.1.1.26, 1.1.1.29, 1.1.99.14
   NAD + Glycolate <-> NADH + Glyoxalate + H+  (cytosol)
   Genes: ecor:SAMEA4412678_0641

5. 3-Oxalomalate Glyoxylate-Lyase (Oxaloacetate-Forming), EC 4.1.3.13
   3-Oxalomalate <-> Oxaloacetate + Glyoxalate  (cytosol)

6. Nad+ Oxidoreductase, EC 1.17.1.9, 1.2.1.2
   NAD + Formate -> NADH + CO2  (cytosol)
   Genes: sul:SYO3AOP1_0029